Histidine metabolism in Chryseolinea serpens DSM 24574
Subsystem of EMBL GEMs Chryseolinea serpens DSM 24574, a genome-scale metabolic model of Chryseolinea serpens DSM 24574. It holds 17 reactions and 19 genes.
The model file names no subsystems; reactions are grouped by the subsystem or pathway that their identifiers have in BiGG, VMH, KEGG or MetaCyc, so a group may be only a fragment of its pathway.

reaction | equation | compartment | EC | gene rule | PMID
ALLTAHr: Allantoate amidinohydrolase  reversible | Allantoate + H2O <-> (-)-Ureidoglycolate + Urea | cytosol | 3.5.3.4 | WP_073130987.1 | -
PRPPS: Phosphoribosylpyrophosphate synthetase | ATP + Alpha-D-Ribose 5-phosphate <-> AMP + H+ + 5-Phospho-alpha-D-ribose 1-diphosphate | cytosol | 2.7.6.1 | WP_073129739.1 or WP_073132215.1 | -
ATPPRT: ATP phosphoribosyltransferase | ATP + 5-Phospho-alpha-D-ribose 1-diphosphate -> Diphosphate + 1-(5-Phosphoribosyl)-ATP | cytosol | 2.4.2.17 | WP_073132090.1 | -
PRATPP: Phosphoribosyl-ATP pyrophosphatase | H2O + 1-(5-Phosphoribosyl)-ATP -> H+ + Diphosphate + 1-(5-Phosphoribosyl)-AMP | cytosol | 3.6.1.31 | WP_073132101.1 | -
PRAMPC: Phosphoribosyl-AMP cyclohydrolase | H2O + 1-(5-Phosphoribosyl)-AMP -> 1-(5-Phosphoribosyl)-5-[(5-phosphoribosylamino)methylideneamino]imidazole-4-carboxamide | cytosol | 3.5.4.19 | WP_073132101.1 | -
PRMICI: 1-(5-phosphoribosyl)-5-[(5-phosphoribosylamino)methylideneamino)imidazole-4-carboxamide isomerase | 1-(5-Phosphoribosyl)-5-[(5-phosphoribosylamino)methylideneamino]imidazole-4-carboxamide <-> 5-[(5-phospho-1-deoxyribulos-1-ylamino)methylideneamino]-1-(5-phosphoribosyl)imidazole-4-carboxamide | cytosol | 5.3.1.16 | WP_073132098.1 | -
IG3PS: Imidazole-glycerol-3-phosphate synthase | L-Glutamine + 5-[(5-phospho-1-deoxyribulos-1-ylamino)methylideneamino]-1-(5-phosphoribosyl)imidazole-4-carboxamide -> 5-Amino-1-(5-Phospho-D-ribosyl)imidazole-4-carboxamide + D-erythro-1-(Imidazol-4-yl)glycerol 3-phosphate + L-Glutamate + H+ | cytosol | 4.1.3.- | WP_073132099.1 | -
IGPDH: Imidazoleglycerol-phosphate dehydratase | D-erythro-1-(Imidazol-4-yl)glycerol 3-phosphate -> H2O + 3-(Imidazol-4-yl)-2-oxopropyl phosphate | cytosol | 4.2.1.19 | WP_073132095.1 | -
HSTPT: Histidinol-phosphate transaminase | L-Glutamate + 3-(Imidazol-4-yl)-2-oxopropyl phosphate -> 2-Oxoglutarate + L-Histidinol phosphate | cytosol | 2.6.1.9 | WP_073132093.1 or WP_073140345.1 | -
HISTP: Histidinol-phosphatase | H2O + L-Histidinol phosphate -> L-Histidinol + Phosphate | cytosol | 3.1.3.15 | WP_073132095.1 or WP_073133946.1 | -
HISTD: Histidinol dehydrogenase | H2O + L-Histidinol + 2 Nicotinamide adenine dinucleotide -> 3 H+ + L-Histidine + 2 Nicotinamide adenine dinucleotide - reduced | cytosol | 1.1.1.23 | WP_073132092.1 | -
HISDr: Histidase r | L-Histidine -> Ammonium + Urocanate | cytosol | 4.3.1.3 | WP_073138485.1 | -
URCN: Urocanase | H2O + Urocanate -> 4-Imidazolone-5-propanoate | cytosol | 4.2.1.49 | WP_073140951.1 | -
IZPN: Imidazolonepropionase | H2O + 4-Imidazolone-5-propanoate -> H+ + N-Formimidoyl-L-glutamate | cytosol | 3.5.2.7 | WP_073135064.1 or WP_073138199.1 | -
FGLU: Formimidoylglutamase | H+ + H2O + N-Formimidoyl-L-glutamate -> L-Glutamate + Formamide | cytosol | 3.5.3.8 | WP_073133742.1 | -
FORGLUIH | 2 H+ + H2O + N-Formimidoyl-L-glutamate -> Ammonia + N-Formyl-L-glutamate | cytosol | 3.5.3.13 | WP_073143126.1 | -
NFORGLUAH: N-Formyl-L-glutamate amidohydrolase | H2O + N-Formyl-L-glutamate -> Formate + L-Glutamate + 2 H+ | cytosol | 3.5.1.68 | WP_073143125.1 | -

Genes: WP_073130987.1, WP_073132090.1, WP_073133742.1, WP_073143126.1, WP_073138485.1, WP_073132092.1, WP_073132095.1, WP_073133946.1, WP_073132093.1, WP_073140345.1, WP_073132099.1, WP_073135064.1, WP_073138199.1, WP_073143125.1, WP_073132101.1, WP_073132098.1, WP_073129739.1, WP_073132215.1, WP_073140951.1